# Proteasome - Streptomyces griseoviridis
KEGG pathway sgd03050
Organism: Streptomyces griseoviridis (Prokaryotes > Bacteria > Actinomycetota > Streptomyces)
Genes are placed on KEGG's reference pathway by orthology. The organism may not use every step.
Class: Genetic Information Processing > Folding, sorting and degradation

[Genes]
arc (ELQ87_31485): proteasome ATPase [K13527]
prcA (ELQ87_31510): proteasome subunit alpha [K03432; EC 3.4.25.1]
prcB (ELQ87_31505): proteasome subunit beta [K03433; EC 3.4.25.1]
